A KEGG organism pathway
Organism: Aquaspirillum sp. LM1 (Prokaryotes > Bacteria > Betaproteobacteria > Aquaspirillum)
The steps and any description are KEGG's general ones. This genome's genes are matched to them by orthology.
Only part of this genome's gene assignments is listed here.

Reactions:
  Benzoylacetyl-CoA => Acetyl-CoA + Benzoyl-CoA. Benzoylacetyl-CoA + CoA <=> Benzoyl-CoA + Acetyl-CoA (R05506, EC 2.3.1.16). Catalysed by acetyl-CoA acyltransferase: BXU06_07655.

Name of this pathway: Ethylbenzene degradation - Aquaspirillum sp. LM1
KEGG pathway aql00642
Class: Metabolism > Xenobiotics biodegradation and metabolism
